One subsystem of EMBL GEMs Bacillus coagulans DSM 1 ATCC 7050, a genome-scale metabolic model of Bacillus coagulans DSM 1 ATCC 7050: 13 reactions and 15 genes.
The model file names no subsystems; reactions are grouped by the subsystem or pathway that their identifiers have in BiGG, VMH, KEGG or MetaCyc, so a group may be only a fragment of its pathway.

1. Aspartate kinase, EC 2.7.2.4
   L-Aspartate + ATP <-> 4-Phospho-L-aspartate + ADP  (cytosol)
   Genes: dapG or BF29_RS04940

2. Aspartate-semialdehyde dehydrogenase, EC 1.2.1.11
   L-Aspartate 4-semialdehyde + NADP+ + Phosphate <-> 4-Phospho-L-aspartate + H+ + NADPH  (cytosol)
   Genes: BF29_RS01105

3. Homoserine dehydrogenase (NADPH), EC 1.1.1.3
   L-Homoserine + NADP+ <-> L-Aspartate 4-semialdehyde + H+ + NADPH  (cytosol)
   Genes: BF29_RS14875 or BF29_RS15595

4. Dihydrodipicolinate synthase
   L-Aspartate 4-semialdehyde + Pyruvate -> 2,3-Dihydrodipicolinate + H+ + 2 H2O  (cytosol)
   Genes: dapA

5. Dihydrodipicolinate reductase (NADPH), EC 1.3.1.26
   2,3-Dihydrodipicolinate + H+ + NADPH -> NADP+ + 2,3,4,5-Tetrahydrodipicolinate  (cytosol)
   Genes: dapB

6. Tetrahydrodipicolinate succinylase, EC 2.3.1.117
   H2O + Succinyl-CoA + 2,3,4,5-Tetrahydrodipicolinate -> CoA + N-Succinyl-2-L-amino-6-oxoheptanedioate  (cytosol)
   Genes: BF29_RS15815

7. Succinyldiaminopimelate transaminase, EC 2.6.1.17
   2-Oxoglutarate + N-Succinyl-LL-2,6-diaminoheptanedioate <-> L-Glutamate + N-Succinyl-2-L-amino-6-oxoheptanedioate  (cytosol)
   Genes: BF29_RS02640

8. Homoserine kinase, EC 2.7.1.39
   ATP + L-Homoserine -> ADP + H+ + O-Phospho-L-homoserine  (cytosol)
   Genes: thrB

9. Threonine synthase, EC 4.2.3.1
   H2O + O-Phospho-L-homoserine -> Phosphate + L-Threonine  (cytosol)
   Genes: thrC

10. Succinyl-diaminopimelate desuccinylase, EC 3.5.1.18
   H2O + N-Succinyl-LL-2,6-diaminoheptanedioate -> LL-2,6-Diaminoheptanedioate + Succinate  (cytosol)
   Genes: pepV

11. Diaminopimelate epimerase, EC 5.1.1.7
   LL-2,6-Diaminoheptanedioate <-> Meso-2,6-Diaminoheptanedioate  (cytosol)
   Genes: dapF

12. Diaminopimelate decarboxylase, EC 4.1.1.20
   Meso-2,6-Diaminoheptanedioate + H+ -> CO2 + L-Lysine  (cytosol)
   Genes: lysA

13. Lysine decarboxylase, EC 4.1.1.18
   H+ + L-Lysine -> 1,5-Diaminopentane + CO2  (cytosol)
   Genes: BF29_RS11140

Subsystem: Threonine and Lysine Metabolism